Organism: Solibacillus isronensis B3W22. Proteins placed by automatic annotation (unreviewed entries).

Sub-pathway: phenylpyruvate from prephenate
Step 1 of 1: prephenate dehydratase (EC 4.2.1.51). Genes: pheA (B857_01456, K1KP08)
  prephenate + H(+) = 3-phenylpyruvate + CO2 + H2O [RHEA:21648]

Pathway: L-phenylalanine biosynthesis (amino-acid biosynthesis) in Solibacillus isronensis B3W22.
